MapMan bin: Solute transport > carrier-mediated transport > IT superfamily > DASS family > dicarboxylate:malate antiporter (DIT)
Species: Sequoiadendron giganteum
Database: MapMan bin assignment (PLAZA 5.0)
Identifier: 24.2.7.1.2
Parent bin: Solute transport > carrier-mediated transport > IT superfamily > DASS family

Genes assigned to this bin (3):
- SEGI_11130
- SEGI_33205
- SEGI_36553
